Chlorella Ohadii GEM (fayazsoleymani/c_ohadii_GEM): pyridoxal 5'-phosphate salvage II (plants)
Organism: Chlorella ohadii
4 reactions and 13 genes.

1. (R)3-hydroxymyristoyl-[acp]-[acyl-carrier protein]hydro-lyase (trans-tetradeca-2-enoyl-[acyl-carrier-protein]-forming);(3R)-3-hydroxytetradecanoyl-[acp] dehydratase;(R)-3-hydroxymyristoyl-[acp] dehydratase;(3R)-3-hydroxymyristoyl-[acyl-carrier protein] dehydratase, EC 4.2.1.59
   R-3-hydroxymyristoyl-ACPs -> Tetradec-2-enoyl-ACPs + H2O  (chloroplast)
   Genes: KAI7835759.1
   KEGG R04568

2. prenylcysteine methylesterase
   PROTEIN-C-TERMINAL-S-FARNESYL-L-CYSTEINE + H2O -> methanol + PROTEIN-C-TERMINAL-S-ETC-CYSTEINE + H+  (endoplasmicReticulum)
   Genes: KAI7835829.1

3. tryptamine oxidase, EC 1.4.3.4
   oxygen + tryptamine + H2O -> ammonium + hydrogen peroxide + (indol-3-yl)acetaldehyde  (cytoplasm)
   Genes: KAI7841213.1 or KAI7837241.1 or KAI7838052.1 or KAI7838053.1 or KAI7839402.1 or KAI7842303.1 or KAI7842911.1 or KAI7844054.1 or KAI7845494.1 or KAI7846465.1
   KEGG R02173

4. S-acyl fatty acid synthase thioesterase, medium chain, EC 3.1.2.14
   Oleoyl-ACPs + H2O -> Acyl-carrier protein + H+ + oleate  (cytoplasm)
   Genes: KAI7839418.1
   KEGG R02814